MapMan bin: RNA processing > pre-mRNA splicing > U2-type-intron-specific major spliceosome > U1 small nuclear ribonucleoprotein particle (snRNP) > accessory protein activities > pre-mRNA-processing protein (PRP40C)
Species: Lupinus albus
Database: MapMan bin assignment (PLAZA 5.0)
Identifier: 16.2.1.1.5.5
Parent bin: RNA processing > pre-mRNA splicing > U2-type-intron-specific major spliceosome > U1 small nuclear ribonucleoprotein particle (snRNP) > accessory protein activities

Genes assigned to this bin (1):
- Lalb_Chr01g0001511
